Organism: Stanieria cyanosphaera PCC 7437, genome GCF_000317575.1 (Cyanobacteriota); 10 of 10 orthologous groups of one pathway present.

- PyrB, Asparta (COG0540; Hte carbamoyltransferase, catalytic subunit): STA7437_RS11285 (WP_015193513.1, 332 aa)
- PyrC, Dihydroorotase (COG0418; EC 3.5.2.3): STA7437_RS20970 (WP_015195392.1, 342 aa)
- AllB, Dihydroorotase (COG0044; EC 3.5.2.3): STA7437_RS05420 (WP_216087092.1, 273 aa), STA7437_RS11065 (WP_015193474.1, 432 aa), STA7437_RS26830 (WP_216087093.1, 59 aa)
- PyrD, Dihydroorotate dehydrogenase (COG0167; EC 1.3.5.2): STA7437_RS06695 (WP_015192618.1, 377 aa), STA7437_RS22935 (WP_015212021.1, 339 aa)
- PyrE, Orotate phosphoribosyltransferase (COG0461; EC 2.4.2.10): STA7437_RS13460 (WP_015193941.1, 196 aa), STA7437_RS16220 (WP_015194472.1, 479 aa)
- PyrF, Orotidine-5'-phosphate decarboxylase (COG0284; EC 4.1.1.23): STA7437_RS16220 (WP_015194472.1, 479 aa), STA7437_RS16870 (WP_015194600.1, 231 aa)
- Adk, Adenylate kinase (COG0563; EC 2.7.4.3): STA7437_RS13790 (WP_015194003.1, 162 aa), STA7437_RS20055 (WP_015195214.1, 184 aa)
- PyrH, Uridylate kinase (COG0528; EC 2.7.4.22): STA7437_RS19395 (WP_015195084.1, 240 aa)
- Ndk, Nucleoside diphosphate kinase (COG0105; EC 2.7.4.6): STA7437_RS16940 (WP_281169226.1, 150 aa)
- PyrG, CTP synthase (UTP-ammonia lyase) (COG0504; EC 6.3.4.2): STA7437_RS19490 (WP_015195103.1, 555 aa)

Pathway or system: Pyrimidine biosynthesis.
